Cell wall organisation > cutin and suberin > cuticular lipid formation > omega-hydroxy fatty acyl dehydrogenase
Daucus carota, MapMan bin assignment (PLAZA 5.0)

Identifier: 21.9.1.4
Parent bin: Cell wall organisation > cutin and suberin > cuticular lipid formation

Genes assigned to this bin (3):
- DCAR_031303
- DCAR_026384
- DCAR_007622
